Organism: Medicago truncatula
Source: MapMan bin assignment (PLAZA 5.0)

GRAS transcription factor (1):
Medtr7g027190

RAM1-dependent transcription factor (3):
Medtr6g011490, Medtr7g009410, Medtr8g468920

Transcription factor (3):
Medtr4g104020, Medtr7g027190, Medtr8g442410

Transcription factor (5):
Medtr2g034280, Medtr2g034260, Medtr2g034250, Medtr7g109580, Medtr1g086970

MapMan bin: External stimuli response > symbiont > arbuscule branching
Identifier: 26.10.2
Parent bin: External stimuli response > symbiont
Child terms with annotated genes: External stimuli response > symbiont > arbuscule branching > GRAS transcription factor (RAM1) (1); External stimuli response > symbiont > arbuscule branching > RAM1-dependent transcription factor (WRI5) (3); External stimuli response > symbiont > arbuscule branching > transcription factor (RAD1) (3); External stimuli response > symbiont > arbuscule branching > transcription factor (MIG1) (5)
